Other glycan degradation - Caproicibacterium amylolyticum
KEGG pathway caml00511
Organism: Caproicibacterium amylolyticum (Prokaryotes > Bacteria > Clostridia > Caproicibacterium)
Derived from the reference map by orthology, which does not show that the pathway is active here.
Class: Metabolism > Glycan biosynthesis and metabolism

Genes
H6X83_09315: DUF4982 domain-containing protein [K01190; EC 3.2.1.23]
H6X83_11500: beta-N-acetylhexosaminidase [K12373; EC 3.2.1.52]
H6X83_02585: alpha-mannosidase [K01191; EC 3.2.1.24]
H6X83_10990: glycoside hydrolase family 2 protein [K01192; EC 3.2.1.25]
H6X83_10905: alpha-L-fucosidase [K01206; EC 3.2.1.51]
H6X83_11560: glycoside hydrolase family 30 protein [K01201; EC 3.2.1.45]
